A KEGG organism pathway
Organism: Candidatus Riesia pediculicola (Prokaryotes > Bacteria > Enterobacteria > Riesia)
Genes are placed on KEGG's reference pathway by orthology. The organism may not use every step.
Only part of this genome's gene assignments is listed here.

## Reaction sequence 1
Step 1: Malonyl-[acyl-carrier protein] => Malonyl-[acp] methyl ester. S-Adenosyl-L-methionine + Malonyl-[acyl-carrier protein] <=> S-Adenosyl-L-homocysteine + Malonyl-[acp] methyl ester (R09543, EC 2.1.1.197). Catalysed by malonyl-CoA O-methyltransferase: bioC (RIEPE_0565).
Step 2: Malonyl-[acp] methyl ester => 3-Ketoglutaryl-[acp] methyl ester. Malonyl-[acp] methyl ester + Malonyl-[acyl-carrier protein] <=> 3-Ketoglutaryl-[acp] methyl ester + CO2 + Acyl-carrier protein (R10115, EC 2.3.1.41). Catalysed by 3-oxoacyl-[acyl-carrier-protein] synthase I: RIEPE_0502.
Step 3: 3-Ketoglutaryl-[acp] methyl ester => 3-Hydroxyglutaryl-[acp] methyl ester. 3-Ketoglutaryl-[acp] methyl ester + NADPH + H+ <=> 3-Hydroxyglutaryl-[acp] methyl ester + NADP+ (R10116, EC 1.1.1.100). Catalysed by 3-oxoacyl-[acyl-carrier protein] reductase: RIEPE_0396.
Step 4: 3-Hydroxyglutaryl-[acp] methyl ester => Enoylglutaryl-[acp] methyl ester. 3-Hydroxyglutaryl-[acp] methyl ester <=> Enoylglutaryl-[acp] methyl ester + H2O (R10117, EC 4.2.1.59). Catalysed by 3-hydroxyacyl-[acyl-carrier-protein] dehydratase: fabZ (RIEPE_0351).
Step 5: Enoylglutaryl-[acp] methyl ester => Glutaryl-[acp] methyl ester. Enoylglutaryl-[acp] methyl ester + NADPH + H+ <=> Glutaryl-[acp] methyl ester + NADP+ (R10118, EC 1.3.1.10). Catalysed by enoyl-[acyl-carrier protein] reductase I: RIEPE_0128.
Step 6: Glutaryl-[acp] methyl ester => 3-Ketopimeloyl-[acp] methyl ester. Glutaryl-[acp] methyl ester + Malonyl-[acyl-carrier protein] <=> 3-Ketopimeloyl-[acp] methyl ester + CO2 + Acyl-carrier protein (R10119, EC 2.3.1.41). Catalysed by 3-oxoacyl-[acyl-carrier-protein] synthase I: RIEPE_0502.
Step 7: 3-Ketopimeloyl-[acp] methyl ester => 3-Hydroxypimeloyl-[acp] methyl ester. 3-Ketopimeloyl-[acp] methyl ester + NADPH + H+ <=> 3-Hydroxypimeloyl-[acp] methyl ester + NADP+ (R10120, EC 1.1.1.100). Catalysed by 3-oxoacyl-[acyl-carrier protein] reductase: RIEPE_0396.
Step 8: 3-Hydroxypimeloyl-[acp] methyl ester => Enoylpimeloyl-[acp] methyl ester. 3-Hydroxypimeloyl-[acp] methyl ester <=> Enoylpimeloyl-[acp] methyl ester + H2O (R10121, EC 4.2.1.59). Catalysed by 3-hydroxyacyl-[acyl-carrier-protein] dehydratase: fabZ.
Step 9: Enoylpimeloyl-[acp] methyl ester => Pimeloyl-[acyl-carrier protein] methyl ester. Enoylpimeloyl-[acp] methyl ester + NADPH + H+ <=> Pimeloyl-[acyl-carrier protein] methyl ester + NADP+ (R10122, EC 1.3.1.10). Catalysed by enoyl-[acyl-carrier protein] reductase I: RIEPE_0128.
Step 10: Pimeloyl-[acyl-carrier protein] methyl ester => Pimeloyl-[acyl-carrier protein]. Pimeloyl-[acyl-carrier protein] methyl ester + H2O <=> Pimeloyl-[acyl-carrier protein] + Methanol (R09725, EC 3.1.1.85). Catalysed by pimeloyl-[acyl-carrier protein] methyl ester esterase: bioH (RIEPE_0035).

## Reaction sequence 2
Step 1: Pimeloyl-[acyl-carrier protein] => 8-Amino-7-oxononanoate. Pimeloyl-[acyl-carrier protein] + L-Alanine <=> 8-Amino-7-oxononanoate + Acyl-carrier protein + CO2 (R10124, EC 2.3.1.47). Catalysed by 8-amino-7-oxononanoate synthase: RIEPE_0564.
Step 2: New starting compound: Pimeloyl-CoA => 8-Amino-7-oxononanoate. Pimeloyl-CoA + L-Alanine <=> 8-Amino-7-oxononanoate + CoA + CO2 (R03210, EC 2.3.1.47). Catalysed by 8-amino-7-oxononanoate synthase: RIEPE_0564.
Step 3: 8-Amino-7-oxononanoate => 7,8-Diaminononanoate. S-Adenosyl-L-methionine + 8-Amino-7-oxononanoate <=> S-Adenosyl-4-methylthio-2-oxobutanoate + 7,8-Diaminononanoate (R03231, EC 2.6.1.62). Catalysed by adenosylmethionine---8-amino-7-oxononanoate aminotransferase: bioA (RIEPE_0562).
Step 4: 7,8-Diaminononanoate => Dethiobiotin. ATP + 7,8-Diaminononanoate + CO2 <=> ADP + Orthophosphate + Dethiobiotin (R03182, EC 6.3.3.3). Catalysed by dethiobiotin synthetase: bioD (RIEPE_0566).
Step 5: Dethiobiotin => Biotin. Dethiobiotin + Sulfur donor + 2 S-Adenosyl-L-methionine + 2 e- + 2 H+ <=> Biotin + 2 L-Methionine + 2 5'-Deoxyadenosine (R01078, EC 2.8.1.6). Catalysed by biotin synthase: bioB (RIEPE_0563).

## Further reactions
8-Amino-7-(carboxyamino)nonanoate => Dethiobiotin. 8-Amino-7-(carboxyamino)nonanoate + ATP <=> Dethiobiotin + ADP + Orthophosphate (R12934, EC 6.3.3.3). Catalysed by dethiobiotin synthetase: bioD.
Biotin => Biotinyl-5'-AMP. ATP + Biotin <=> Diphosphate + Biotinyl-5'-AMP (R01074, EC 6.3.4.15). Catalysed by BirA family transcriptional regulator, biotin operon repressor / biotin---[acetyl-CoA-carboxylase] ligase: RIEPE_0417.
Biotinyl-5'-AMP => Holo-[carboxylase]. Biotinyl-5'-AMP + Apo-[carboxylase] <=> AMP + Holo-[carboxylase] (R05145, EC 6.3.4.15). Catalysed by BirA family transcriptional regulator, biotin operon repressor / biotin---[acetyl-CoA-carboxylase] ligase: RIEPE_0417.

This pathway is Biotin metabolism - Candidatus Riesia pediculicola.
KEGG pathway rip00780
Class: Metabolism > Metabolism of cofactors and vitamins

## Modules complete in this genome
Biotin biosynthesis, pimeloyl-ACP/CoA => biotin (M00123)
Pimeloyl-ACP biosynthesis, BioC-BioH pathway, malonyl-ACP => pimeloyl-ACP (M00572)
